Betaine biosynthesis via choline pathway in Akanthomyces lecanii

Class: Amine and polyamine biosynthesis. Proteins placed by automatic annotation (unreviewed entries).

Sub-pathway: betaine aldehyde from choline (monooxygenase route)
Step 1 of 1: choline monooxygenase (EC 1.14.15.7). Genes: LLEC1_05424 (A0A179IAR7), LLEC1_00619 (A0A179IGM5)
  choline + 2 reduced [2Fe-2S]-[ferredoxin] + O2 + 2 H(+) = betaine aldehyde hydrate + 2 oxidized [2Fe-2S]-[ferredoxin] + H2O [RHEA:17769]
